Pathway: DNA replication - Sulfitobacter alexandrii
KEGG pathway suam03030
Organism: Sulfitobacter alexandrii (Prokaryotes > Bacteria > Alphaproteobacteria > Sulfitobacter)
Derived from the reference map by orthology, which does not show that the pathway is active here.
Class: Genetic Information Processing > Replication and repair

Genes
* BOO69_17970: DNA polymerase III subunit epsilon [K02342; EC 2.7.7.7]
* BOO69_13950: DNA polymerase III subunit alpha [K02337; EC 2.7.7.7]
* BOO69_15740: DNA polymerase III subunit gamma/tau [K02343; EC 2.7.7.7]
* BOO69_16715: DNA polymerase III subunit delta [K02340; EC 2.7.7.7]
* BOO69_18610: DNA polymerase III subunit beta [K02338; EC 2.7.7.7]
* BOO69_06755: replicative DNA helicase [K02314; EC 5.6.2.3]
* BOO69_12285: DNA primase [K02316; EC 2.7.7.101]
* BOO69_09305: single-stranded DNA-binding protein [K03111]
* BOO69_01620: ribonuclease HI [K03469; EC 3.1.26.4]
* BOO69_16815: ribonuclease HII [K03470; EC 3.1.26.4]
* BOO69_17025: DNA polymerase I [K02335; EC 2.7.7.7]
* BOO69_09185: DNA ligase (NAD(+)) LigA [K01972; EC 6.5.1.2]
